EMBL GEMs Suttonella ornithocola CCUG 49457: Pyruvate metabolism
Organism: Suttonella ornithocola CCUG 49457
6 reactions and 6 genes.
The model file names no subsystems; reactions are grouped by the subsystem or pathway that their identifiers have in BiGG, VMH, KEGG or MetaCyc, so a group may be only a fragment of its pathway.

1. Acetaldehyde dehydrogenase (acetylating), EC 1.2.1.10
   Acetaldehyde + Coenzyme A + Nicotinamide adenine dinucleotide <-> Acetyl-CoA + H+ + Nicotinamide adenine dinucleotide - reduced  (cytosol)
   Genes: WP_072577361.1

2. Phosphotransacetylase, EC 2.3.1.8
   Acetyl-CoA + Phosphate <-> Acetyl phosphate + Coenzyme A  (cytosol)
   Genes: WP_072575991.1

3. Acetate kinase, EC 2.7.2.15
   Acetate + ATP <-> Acetyl phosphate + ADP  (cytosol)
   Genes: WP_072575990.1

4. Acetyl-CoA synthetase, EC 6.2.1.1
   Acetate + ATP + Coenzyme A -> Acetyl-CoA + AMP + Diphosphate  (cytosol)
   Genes: WP_072575557.1 or WP_072575648.1

5. D-Lactaldehyde NAD+ oxidoreductase (glutathione-formylating)
   Reduced glutathione + D-Lactaldehyde + Nicotinamide adenine dinucleotide <-> H+ + (R)-S-Lactoylglutathione + Nicotinamide adenine dinucleotide - reduced  (cytosol)

6. D-lactate dehydrogenase, EC 1.1.1.28
   D-Lactate + Nicotinamide adenine dinucleotide <-> H+ + Nicotinamide adenine dinucleotide - reduced + Pyruvate  (cytosol)
   Genes: WP_084601807.1